A KEGG organism pathway
Organism: Candidatus Niyogiibacteriota bacterium NC_groundwater_707_Ag_S-0.2um_45_26 (Prokaryotes > Bacteria > Bacteria incertae sedis > Bacteria candidate phyla)
Genes are placed on KEGG's reference pathway by orthology. The organism may not use every step.
Only part of this genome's gene assignments is listed here.

Genes
secA (HYY55_00865): preprotein translocase subunit SecA [K03070; EC 7.4.2.8]
secE (HYY55_04370): preprotein translocase subunit SecE [K03073]
secG (HYY55_01985): preprotein translocase subunit SecG [K03075]
secY (HYY55_02570): preprotein translocase subunit SecY [K03076]

The pathway described above: Quorum sensing - Candidatus Niyogiibacteriota bacterium NC_groundwater_707_Ag_S-0.2um_45_26
KEGG pathway nbn02024
Class: Cellular Processes > Cellular community - prokaryotes
